Pentose phosphate pathway in Streptomyces odorifer

Class: Carbohydrate degradation. Proteins placed by automatic annotation (unreviewed entries).

Sub-pathway: D-glyceraldehyde 3-phosphate and beta-D-fructose 6-phosphate from D-ribose 5-phosphate and D-xylulose 5-phosphate (non-oxidative stage)
Step 2 of 3: transaldolase (EC 2.2.1.2). Genes: tal (G6W59_21115, A0A7Y6F151)
  D-sedoheptulose 7-phosphate + D-glyceraldehyde 3-phosphate = D-erythrose 4-phosphate + beta-D-fructose 6-phosphate [RHEA:17053]

Sub-pathway: D-ribulose 5-phosphate from D-glucose 6-phosphate (oxidative stage)
Step 1 of 3: glucose-6-phosphate dehydrogenase (NADP(+)) (EC 1.1.1.49); glucose-6-phosphate dehydrogenase [NAD(P)(+)] (EC 1.1.1.363). Genes: zwf (G6W59_00210, A0A7Y6C514), zwf (G6W59_21110, A0A7Y6CBX6)
  D-glucose 6-phosphate + NADP(+) = 6-phospho-D-glucono-1,5-lactone + NADPH + H(+) [RHEA:15841]
Step 2 of 3: 6-phosphogluconolactonase (EC 3.1.1.31). Genes: pgl (G6W59_21100, A0A7Y6CDT4)
  6-phospho-D-glucono-1,5-lactone + H2O = 6-phospho-D-gluconate + H(+) [RHEA:12556]
Step 3 of 3: phosphogluconate dehydrogenase (NADP(+)-dependent, decarboxylating) (EC 1.1.1.44). Genes: gndA (G6W59_08635, A0A7Y6C833)
  6-phospho-D-gluconate + NADP(+) = D-ribulose 5-phosphate + CO2 + NADPH [RHEA:10116]
